Organism: Mus musculus (translated from human by orthology)
Evidence: text mining, prediction, high-throughput screens or automatic expansion of pathway diagrams; not curated as such by hand

Text-mined or predicted regulation:
1. Transcription factors without a cited paper, each regulates transcription of [this gene product]: Ctcf, Egr1, Tfap2c [PAZAR, DoRothEA confidence D]; E2f1, E2f2 [RegNetwork, TRED, DoRothEA confidence D]; Gata2 [HOCOMOCO, PAZAR, DoRothEA confidence C]

Target: Arhgap36
Identifier: B1AUC7
Protein name: Rho GTPase-activating protein 36